Minicystis-rosea (paromita98/RECONSTRUCTION-OF-GENOME-SCALE-METABOLIC-MODEL): glyphosate degradation II
Organism: Minicystis rosea
5 reactions.

reaction | equation | compartment | EC | gene rule | PMID
glycine:oxygen oxidoreductase (deaminating) | H2O + O2 + Glycine -> H2O2 + NH3 + Glyoxalate | cytosol | 1.4.3.19 | - | -
D-alanine:oxygen oxidoreductase (deaminating) | H2O + O2 + D-Alanine -> Pyruvate + H2O2 + NH3 | cytosol | 1.4.3.19 | - | -
sarcosine:oxygen oxidoreductase (deaminating) | H2O + O2 + Sarcosine -> H2O2 + Glyoxalate + Methanamine | cytosol | 1.4.3.19 | - | -
N-ethylglycine:oxygen oxidoreductase (deaminating) | H2O + O2 + N-Ethylglycine -> H2O2 + Glyoxalate + Ethylamine | cytosol | 1.4.3.19 | - | -
glycine oxidase | O2 + Glycine -> H+ + H2O2 + Iminoglycine | cytosol | 1.4.3.19 | - | -